MapMan bin: Vesicle trafficking > post-Golgi trafficking > vesicle tethering > Golgin-mediated tethering > golgin (GC2)
Species: Oryza brachyantha
Database: MapMan bin assignment (PLAZA 5.0)
Identifier: 22.3.4.10.4
Parent bin: Vesicle trafficking > post-Golgi trafficking > vesicle tethering > Golgin-mediated tethering

Genes assigned to this bin (1):
- OB04G34690
